Carnitine metabolism in Marivita geojedonensis

Class: Amine and polyamine metabolism. Proteins placed by automatic annotation (unreviewed entries).

Member: carnitine 3-dehydrogenase (EC 1.1.1.108). Genes: MGEO_13955 (A0A1X4NJ12)
  carnitine + NAD(+) = 3-dehydrocarnitine + NADH + H(+) [RHEA:19265]
